Organism: Homo sapiens

Predicted complexes listed under this subunit:
[this subunit], ATP11C [hu.MAP3]

Subunit: SLC14A1